# Folate biosynthesis - Xenorhabdus griffiniae
KEGG pathway xgr00790
Organism: Xenorhabdus griffiniae (Prokaryotes > Bacteria > Enterobacteria > Xenorhabdus)
Derived from the reference map by orthology, which does not show that the pathway is active here.
Only part of this genome's gene assignments is listed here.
Class: Metabolism > Metabolism of cofactors and vitamins

Tetrahydrofolate biosynthesis, GTP => THF (module M00126, complete in this genome):
1. GTP => Formamidopyrimidine nucleoside triphosphate. GTP + H2O <=> Formamidopyrimidine nucleoside triphosphate (R00428, EC 3.5.4.16). Catalysed by GTP cyclohydrolase IA: folE (QL128_12975).
2. Formamidopyrimidine nucleoside triphosphate => 2,5-Diaminopyrimidine nucleoside triphosphate. Formamidopyrimidine nucleoside triphosphate + H2O <=> 2,5-Diaminopyrimidine nucleoside triphosphate + Formate (R05046, EC 3.5.4.16). Catalysed by GTP cyclohydrolase IA: folE.
3. 2,5-Diaminopyrimidine nucleoside triphosphate <=> 2,5-Diamino-6-(5'-triphosphoryl-3',4'-trihydroxy-2'-oxopentyl)-amino-4-oxopyrimidine (R05048, EC 3.5.4.16). Catalysed by GTP cyclohydrolase IA: folE.
4. 2,5-Diamino-6-(5'-triphosphoryl-3',4'-trihydroxy-2'-oxopentyl)-amino-4-oxopyrimidine => 7,8-Dihydroneopterin 3'-triphosphate. 7,8-Dihydroneopterin 3'-triphosphate + H2O <=> 2,5-Diamino-6-(5'-triphosphoryl-3',4'-trihydroxy-2'-oxopentyl)-amino-4-oxopyrimidine (R04639, EC 3.5.4.16). Catalysed by GTP cyclohydrolase IA: folE.
5. 7,8-Dihydroneopterin 3'-triphosphate => Dihydroneopterin phosphate. 7,8-Dihydroneopterin 3'-triphosphate + H2O <=> Dihydroneopterin phosphate + Diphosphate (R04638, EC 3.6.1.67). Catalysed by dihydroneopterin triphosphate diphosphatase: nudB (QL128_10820).
6. Dihydroneopterin phosphate => 7,8-Dihydroneopterin. Reaction R04621.
7. 7,8-Dihydroneopterin => 6-(Hydroxymethyl)-7,8-dihydropterin. 7,8-Dihydroneopterin <=> Glycolaldehyde + 6-(Hydroxymethyl)-7,8-dihydropterin (R03504, EC 4.1.2.25). Catalysed by 7,8-dihydroneopterin aldolase/epimerase/oxygenase: folB (QL128_18505).
8. 6-(Hydroxymethyl)-7,8-dihydropterin => 6-Hydroxymethyl-7,8-dihydropterin diphosphate. ATP + 6-(Hydroxymethyl)-7,8-dihydropterin <=> AMP + 6-Hydroxymethyl-7,8-dihydropterin diphosphate (R03503, EC 2.7.6.3). Catalysed by 2-amino-4-hydroxy-6-hydroxymethyldihydropteridine diphosphokinase: folK (QL128_04355).
9. From the product of step 7: 6-(Hydroxymethyl)-7,8-dihydropterin => Dihydropteroate. 6-(Hydroxymethyl)-7,8-dihydropterin + 4-Aminobenzoate <=> Dihydropteroate + H2O (R03066, EC 2.5.1.15). Catalysed by dihydropteroate synthase: folP (QL128_19150).
10. From the product of step 8: 6-Hydroxymethyl-7,8-dihydropterin diphosphate => Dihydropteroate. 6-Hydroxymethyl-7,8-dihydropterin diphosphate + 4-Aminobenzoate <=> Diphosphate + Dihydropteroate (R03067, EC 2.5.1.15). Catalysed by dihydropteroate synthase: folP.
11. Dihydropteroate => Dihydrofolate. ATP + Dihydropteroate + L-Glutamate <=> ADP + Orthophosphate + Dihydrofolate (R02237, EC 6.3.2.12, 6.3.2.17). Catalysed by dihydrofolate synthase / folylpolyglutamate synthase: folC (QL128_06950).
12. Dihydrofolate <=> Tetrahydrofolate. Tetrahydrofolate + NAD+ <=> Dihydrofolate + NADH + H+ (R00936, EC 1.5.1.3). Catalysed by dihydrofolate reductase: folA (QL128_18605). Alternatively: Tetrahydrofolate + NADP+ <=> Dihydrofolate + NADPH + H+ (R00939, EC 1.5.1.3). Catalysed by dihydrofolate reductase: folA.

PreQ1 biosynthesis, GTP => 7-Aminomethyl-7-deazaguanine (module M00988, complete in this genome):
1. GTP => Formamidopyrimidine nucleoside triphosphate. Reaction R00428 (folE), as in step 1 of module M00126.
2. Formamidopyrimidine nucleoside triphosphate => 2,5-Diaminopyrimidine nucleoside triphosphate. Reaction R05046 (folE), as in step 2 of module M00126.
3. 2,5-Diaminopyrimidine nucleoside triphosphate => 2,5-Diamino-6-(5'-triphosphoryl-3',4'-trihydroxy-2'-oxopentyl)-amino-4-oxopyrimidine. Reaction R05048 (folE), as in step 3 of module M00126.
4. 2,5-Diamino-6-(5'-triphosphoryl-3',4'-trihydroxy-2'-oxopentyl)-amino-4-oxopyrimidine => 7,8-Dihydroneopterin 3'-triphosphate. Reaction R04639 (folE), as in step 4 of module M00126.
5. 7,8-Dihydroneopterin 3'-triphosphate => 6-Carboxy-5,6,7,8-tetrahydropterin. 7,8-Dihydroneopterin 3'-triphosphate + H2O <=> 6-Carboxy-5,6,7,8-tetrahydropterin + Acetaldehyde + Triphosphate (R09959, EC 4.1.2.50). Catalysed by 6-pyruvoyltetrahydropterin/6-carboxytetrahydropterin synthase: queD (QL128_03685).
6. 6-Carboxy-5,6,7,8-tetrahydropterin => 7-Carboxy-7-carbaguanine. 6-Carboxy-5,6,7,8-tetrahydropterin <=> 7-Carboxy-7-carbaguanine + Ammonia (R10002, EC 4.3.99.3). Catalysed by 7-carboxy-7-deazaguanine synthase: queE (QL128_03680).
7. 7-Carboxy-7-carbaguanine => 7-Cyano-7-carbaguanine. 2 ATP + Ammonia + 7-Carboxy-7-carbaguanine <=> 2 AMP + 2 Diphosphate + 7-Cyano-7-carbaguanine (R09978, EC 6.3.4.20). Catalysed by 7-cyano-7-deazaguanine synthase: queC (QL128_16685).
8. 7-Cyano-7-carbaguanine => 7-Aminomethyl-7-carbaguanine. 7-Aminomethyl-7-carbaguanine + 2 NADP+ <=> 7-Cyano-7-carbaguanine + 2 NADPH + 2 H+ (R07605, EC 1.7.1.13). Catalysed by 7-cyano-7-deazaguanine reductase: queF (QL128_17905).

Molybdenum cofactor biosynthesis, GTP => molybdenum cofactor (module M00880, complete in this genome):
1. GTP => (8S)-3',8-Cyclo-7,8-dihydroguanosine 5'-triphosphate. GTP + S-Adenosyl-L-methionine + Reduced acceptor <=> (8S)-3',8-Cyclo-7,8-dihydroguanosine 5'-triphosphate + 5'-Deoxyadenosine + L-Methionine + Acceptor (R09394, EC 4.1.99.22). Catalysed by GTP 3',8-cyclase: moaA (QL128_13185).
2. (8S)-3',8-Cyclo-7,8-dihydroguanosine 5'-triphosphate => Precursor Z. (8S)-3',8-Cyclo-7,8-dihydroguanosine 5'-triphosphate + H2O <=> Precursor Z + Diphosphate (R11372, EC 4.6.1.17). Catalysed by cyclic pyranopterin monophosphate synthase: moaC (QL128_13180).
3. Precursor Z => Molybdopterin. Precursor Z + 2 Thiocarboxy-[sulfur-carrier protein] <=> Molybdopterin + 2 Sulfur-carrier protein (R09395, EC 2.8.1.12). Catalysed by molybdopterin synthase catalytic subunit: moaE (QL128_13170).
4. Molybdopterin => Adenylated molybdopterin. ATP + Molybdopterin <=> Diphosphate + Adenylated molybdopterin (R09726, EC 2.7.7.75). Catalysed by molybdopterin adenylyltransferase: mog (QL128_17450).
5. Adenylated molybdopterin => Molybdoenzyme molybdenum cofactor. Adenylated molybdopterin + Molybdate <=> Molybdoenzyme molybdenum cofactor + AMP + H2O (R09735, EC 2.10.1.1). Catalysed by molybdopterin molybdotransferase: moeA (QL128_12985).

Further reactions:
  GTP => 2,5-Diamino-6-(5-phospho-D-ribosylamino)pyrimidin-4(3H)-one. GTP + 4 H2O <=> Formate + 2,5-Diamino-6-(5-phospho-D-ribosylamino)pyrimidin-4(3H)-one + 2 Orthophosphate (R00425, EC 3.5.4.25). Catalysed by GTP cyclohydrolase II: ribA (QL128_09995).
  7,8-Dihydroneopterin 3'-triphosphate => 6-Pyruvoyltetrahydropterin. 7,8-Dihydroneopterin 3'-triphosphate <=> 6-Pyruvoyltetrahydropterin + Triphosphate (R04286, EC 4.2.3.12). Catalysed by 6-pyruvoyltetrahydropterin/6-carboxytetrahydropterin synthase: queD.
  7,8-Dihydroneopterin => 7,8-Dihydroxanthopterin. 7,8-Dihydroneopterin + Oxygen <=> 7,8-Dihydroxanthopterin + Formate + Glycolaldehyde (R11037, EC 1.13.11.81). Catalysed by 7,8-dihydroneopterin aldolase/epimerase/oxygenase: folB.
  7,8-Dihydroneopterin <=> 7,8-Dihydromonapterin (R11073, EC 5.1.99.8). Catalysed by 7,8-dihydroneopterin aldolase/epimerase/oxygenase: folB.
  Dihydrofolate <=> Folate. Dihydrofolate + NAD+ <=> Folate + NADH + H+ (R02235, EC 1.5.1.3). Catalysed by dihydrofolate reductase: folA.
  Folate => Tetrahydrofolate. Tetrahydrofolate + 2 NAD+ <=> Folate + 2 NADH + 2 H+ (R00937, EC 1.5.1.3). Catalysed by dihydrofolate reductase: folA.
  Tetrahydrofolate <=> THF-L-glutamate. ATP + Tetrahydrofolate + L-Glutamate <=> ADP + Orthophosphate + THF-L-glutamate (R00942, EC 6.3.2.17). Catalysed by dihydrofolate synthase / folylpolyglutamate synthase: folC.
  Folate => Tetrahydrofolate. Tetrahydrofolate + 2 NADP+ <=> Folate + 2 NADPH + 2 H+ (R00940, EC 1.5.1.3). Catalysed by dihydrofolate reductase: folA.
  Dihydrofolate <=> Folate. Dihydrofolate + NADP+ <=> Folate + NADPH + H+ (R02236, EC 1.5.1.3). Catalysed by dihydrofolate reductase: folA.
  7,8-Dihydrobiopterin => Tetrahydrobiopterin. Tetrahydrobiopterin + NADP+ <=> 7,8-Dihydrobiopterin + NADPH + H+ (R11765, EC 1.5.1.3). Catalysed by dihydrofolate reductase: folA.
  Molybdoenzyme molybdenum cofactor => Guanylyl molybdenum cofactor. Molybdoenzyme molybdenum cofactor + GTP <=> Guanylyl molybdenum cofactor + Diphosphate (R11581, EC 2.7.7.77). Catalysed by molybdenum cofactor guanylyltransferase: mobA (QL128_01515).
  Chorismate => 4-Amino-4-deoxychorismate. Chorismate + L-Glutamine <=> 4-Amino-4-deoxychorismate + L-Glutamate (R01716, EC 2.6.1.85). Catalysed by para-aminobenzoate synthetase component II: QL128_01560; para-aminobenzoate synthetase component I: pabB (QL128_08185).
  4-Amino-4-deoxychorismate => 4-Aminobenzoate. 4-Amino-4-deoxychorismate <=> 4-Aminobenzoate + Pyruvate (R05553, EC 4.1.3.38). Catalysed by 4-amino-4-deoxychorismate lyase: pabC (QL128_07655).
  THF-polyglutamate <=> THF-polyglutamate. ATP + THF-polyglutamate(n) + L-Glutamate <=> ADP + Orthophosphate + THF-polyglutamate(n+1) (R04241, EC 6.3.2.17). Catalysed by dihydrofolate synthase / folylpolyglutamate synthase: folC.

Modules complete in this genome:
  Tetrahydrofolate biosynthesis, GTP => THF (M00126)
  Molybdenum cofactor biosynthesis, GTP => molybdenum cofactor (M00880)
  PreQ1 biosynthesis, GTP => 7-Aminomethyl-7-deazaguanine (M00988)
